Novobiocin biosynthesis - Kocuria palustris
KEGG pathway kpl00401
Organism: Kocuria palustris (Prokaryotes > Bacteria > Actinomycetota > Kocuria)
The steps and any description are KEGG's general ones. This genome's genes are matched to them by orthology.
Class: Metabolism > Biosynthesis of other secondary metabolites

Reactions
L-Tyrosine <=> 3-(4-Hydroxyphenyl)pyruvate. L-Tyrosine + 2-Oxoglutarate <=> 3-(4-Hydroxyphenyl)pyruvate + L-Glutamate (R00734, EC 2.6.1.1, 2.6.1.9). Catalysed by aspartate aminotransferase: KPaMU14_10050; histidinol-phosphate aminotransferase: KPaMU14_07965, KPaMU14_10995.
Prephenate => 3-(4-Hydroxyphenyl)pyruvate. Prephenate + NAD+ <=> 3-(4-Hydroxyphenyl)pyruvate + CO2 + NADH + H+ (R01728, EC 1.3.1.12). Catalysed by prephenate dehydrogenase: KPaMU14_07660.
